Organism: Steatornis caripensis. Proteins placed by automatic annotation (unreviewed entries).

Other members. Genes: Pisd (STECAR_R12447, A0A7K6VV35), Pcyt2 (STECAR_R04598, A0A7K6VY44)

Pathway: phosphatidylethanolamine biosynthesis (phospholipid metabolism) in Steatornis caripensis.
